Basal cell carcinoma - Ursus americanus (American black bear)
KEGG pathway uar05217
Organism: Ursus americanus (American black bear) (Eukaryotes > Animals > Mammals > Carnivora)
The steps and any description are KEGG's general ones. This genome's genes are matched to them by orthology.
Class: Human Diseases > Cancer: specific types

Interactions and regulation (reference wiring, genes placed by orthology)
Key: -> activation, -| inhibition, => induced expression, =| repressed expression, --- binding, -+- dissociation, ..> indirect effect, -/- lost interaction, ... state change.
SHH -| PTCH1
TP53 -/- CDKN1A; GADD45G/GADD45B/GADD45A; BAX; BAK1; DDB2; POLK
SMO -> SUFU
SUFU -/- GLI1/GLI2/GLI3
GLI1/GLI2/GLI3 => BMP2/BMP4; HHIP; GLI1; PTCH1/PTCH2; WNT2 group (WNT2, WNT2B, WNT3A, WNT3, WNT4, WNT5B, WNT5A, WNT6, WNT7B, WNT7A, WNT8A, WNT8B, WNT9A, WNT9B, WNT10A, WNT10B, WNT11, WNT16, WNT1)
WNT2 group -> FZD2 group (FZD2, FZD3, FZD4, FZD8, FZD5, FZD6, FZD1, FZD7, FZD10, FZD9)
FZD2 group -> DVL3/DVL2/DVL1
DVL3/DVL2/DVL1 -| GSK3B
GSK3B -| CTNNB1
CTNNB1 -> TCF7 group (TCF7, TCF7L1, TCF7L2, LEF1)
KIF7 --- SUFU

Genes
WNT2 (123789031): protein Wnt-2 [K00182]
WNT2B (123795067): protein Wnt-2b [K00182]
WNT3A (123797350): LOW QUALITY PROTEIN: protein Wnt-3a [K00312]
WNT3 (123803212): proto-oncogene Wnt-3 [K00312]
WNT4 (123782322): protein Wnt-4 isoform X1 [K00408]
WNT5B (123778248): protein Wnt-5b [K00444]
WNT5A (123798771): protein Wnt-5a [K00444]
WNT6 (123779462): protein Wnt-6 [K00445]
WNT7B (123780840): protein Wnt-7b [K00572]
WNT7A (123802020): protein Wnt-7a [K00572]
WNT8A (123790582): protein Wnt-8a [K00714]
WNT8B (123795867): protein Wnt-8b [K00714]
WNT9A (123797351): protein Wnt-9a isoform X1 [K01064]
WNT9B (123803160): protein Wnt-9b [K01064]
WNT10A (123779460): protein Wnt-10a [K01357]
WNT10B (123794643): protein Wnt-10b [K01357]
WNT11 (123804241): protein Wnt-11 [K01384]
WNT16 (123789562): protein Wnt-16 [K01558]
APC (123779308): adenomatous polyposis coli protein isoform X1 [K02085]
APC2 (123794019): adenomatous polyposis coli protein 2 [K02085]
CTNNB1 (123792803): catenin beta-1 [K02105]
AXIN1 (123783241): axin-1 isoform X1 [K02157]
BAX (123776228): apoptosis regulator BAX isoform X1 [K02159]
FZD2 (123802992): frizzled-2 [K02235]
FZD3 (123777397): frizzled-3 [K02329]
DVL3 (123778942): segment polarity protein dishevelled homolog DVL-3 isoform X1 [K02353]
DVL2 (123792171): segment polarity protein dishevelled homolog DVL-2 isoform X1 [K02353]
DVL1 (123796097): segment polarity protein dishevelled homolog DVL-1 isoform X1 [K02353]
FZD4 (123803840): frizzled-4 [K02354]
FZD8 (123784863): frizzled-8 [K02375]
FZD5 (123798254): frizzled-5 [K02375]
FZD6 (123797814): frizzled-6 [K02376]
FZD1 (123789304): frizzled-1 [K02432]
FZD7 (123798210): frizzled-7 [K02432]
TCF7 (123790349): transcription factor 7 isoform X1 [K02620]
FZD10 (123780512): frizzled-10 [K02842]
FZD9 (123784748): frizzled-9 [K02842]
GSK3B (123784023): glycogen synthase kinase-3 beta isoform X1 [K03083; EC 2.7.11.26]
WNT1 (123794641): proto-oncogene Wnt-1 [K03209]
POLK (123800189): DNA polymerase kappa isoform X1 [K03511; EC 2.7.7.7]
AXIN2 (123803074): axin-2 isoform X1 [K04385]
GADD45G (123776460): growth arrest and DNA damage-inducible protein GADD45 gamma [K04402]
GADD45B (123793985): growth arrest and DNA damage-inducible protein GADD45 beta [K04402]
GADD45A (123795328): growth arrest and DNA damage-inducible protein GADD45 alpha [K04402]
TP53 (123792132): cellular tumor antigen p53 [K04451]
TCF7L1 (123799645): LOW QUALITY PROTEIN: transcription factor 7-like 1 [K04490]
TCF7L2 (123795969): transcription factor 7-like 2 isoform X1 [K04491]
LEF1 (123793375): lymphoid enhancer-binding factor 1 isoform X1 [K04492]
BMP4 (123800688): bone morphogenetic protein 4 isoform X1 [K04662]
PTCH1 (123781394): protein patched homolog 1 isoform X1 [K06225]
SMO (123788966): smoothened homolog isoform X1 [K06226]
SUFU (123795906): suppressor of fused homolog isoform X1 [K06229]
GLI3 (123789442): LOW QUALITY PROTEIN: transcriptional activator GLI3 [K06230]
HHIP (123793247): hedgehog-interacting protein [K06231]
CDKN1A (123779575): cyclin-dependent kinase inhibitor 1 [K06625]
DDB2 (123785020): DNA damage-binding protein 2 isoform X1 [K10140]
PTCH2 (123793775): protein patched homolog 2 isoform X1 [K11101]
SHH (123788743): sonic hedgehog protein [K11988]
BAK1 (123790912): bcl-2 homologous antagonist/killer [K14021]
GLI1 (123787218): LOW QUALITY PROTEIN: zinc finger protein GLI1 [K16797]
GLI2 (123796602): zinc finger protein GLI2 [K16798]
KIF7 (123802393): kinesin-like protein KIF7 isoform X1 [K18806]
BMP2 (123799694): bone morphogenetic protein 2 [K21283]
